MapMan bin: RNA processing > RNA modification > thiolation > CTU1-URM1 pathway > adenylyltransferase (CNX5)
Species: Vanilla planifolia
Database: MapMan bin assignment (PLAZA 5.0)
Identifier: 16.5.5.1.3
Parent bin: RNA processing > RNA modification > thiolation > CTU1-URM1 pathway

Genes assigned to this bin (2):
- HPP92_015364
- HPP92_015323
